GMP biosynthesis in Saezia sanguinis

Class: Purine metabolism. Proteins placed by automatic annotation (unreviewed entries).

Sub-pathway: GMP from XMP (L-Gln route)
Step 1 of 1: GMP synthase (glutamine-hydrolyzing) (EC 6.3.5.2). Genes: guaA (CUZ56_00360, A0A433SGP8)
  XMP + L-glutamine + ATP + H2O = GMP + L-glutamate + AMP + diphosphate + 2 H(+) [RHEA:11680]
